# Protein biosynthesis > ribosome biogenesis > small ribosomal subunit (SSU) > SSU processome > pre-40S ribosomal subunit nuclear assembly > UtpB module

Organism: Punica granatum
Source: MapMan bin assignment (PLAZA 5.0)

Protein biosynthesis > ribosome biogenesis > small ribosomal subunit (SSU) > SSU processome > pre-40S ribosomal subunit nuclear assembly > UtpB module > assembly factor (UTP18) (1):
PGR044G0331

Protein biosynthesis > ribosome biogenesis > small ribosomal subunit (SSU) > SSU processome > pre-40S ribosomal subunit nuclear assembly > UtpB module > assembly factor (UTP21) (1):
- PGR044G0614

Protein biosynthesis > ribosome biogenesis > small ribosomal subunit (SSU) > SSU processome > pre-40S ribosomal subunit nuclear assembly > UtpB module > assembly factor (UTP12) (1):
PGR142G2834

Protein biosynthesis > ribosome biogenesis > small ribosomal subunit (SSU) > SSU processome > pre-40S ribosomal subunit nuclear assembly > UtpB module > assembly factor (PWP2/UTP1) (1):
- PGR031G2027

Protein biosynthesis > ribosome biogenesis > small ribosomal subunit (SSU) > SSU processome > pre-40S ribosomal subunit nuclear assembly > UtpB module > assembly factor (UTP6) (1):
- PGR004G0080

Identifier: 17.1.3.2.1.3
Parent bin: Protein biosynthesis > ribosome biogenesis > small ribosomal subunit (SSU) > SSU processome > pre-40S ribosomal subunit nuclear assembly
Child terms with annotated genes: Protein biosynthesis > ribosome biogenesis > small ribosomal subunit (SSU) > SSU processome > pre-40S ribosomal subunit nuclear assembly > UtpB module > assembly factor (UTP18) (1); Protein biosynthesis > ribosome biogenesis > small ribosomal subunit (SSU) > SSU processome > pre-40S ribosomal subunit nuclear assembly > UtpB module > assembly factor (UTP21) (1); Protein biosynthesis > ribosome biogenesis > small ribosomal subunit (SSU) > SSU processome > pre-40S ribosomal subunit nuclear assembly > UtpB module > assembly factor (UTP12) (1); Protein biosynthesis > ribosome biogenesis > small ribosomal subunit (SSU) > SSU processome > pre-40S ribosomal subunit nuclear assembly > UtpB module > assembly factor (PWP2/UTP1) (1); Protein biosynthesis > ribosome biogenesis > small ribosomal subunit (SSU) > SSU processome > pre-40S ribosomal subunit nuclear assembly > UtpB module > assembly factor (UTP6) (1)
